A KEGG organism pathway
Organism: Streptomyces griseus (Prokaryotes > Bacteria > Actinomycetota > Streptomyces)
The steps and any description are KEGG's general ones. This genome's genes are matched to them by orthology.

Genes:
* SGR_2195: putative Ku70/Ku80 protein [K10979]
* SGR_6689: putative Ku70/Ku80 protein [K10979]
* SGR_2196: conserved hypothetical protein [K01971; EC 6.5.1.1]
* SGR_6690: putative ATP-dependent DNA ligase [K01971; EC 6.5.1.1]

Name of this pathway: Non-homologous end-joining - Streptomyces griseus
KEGG pathway sgr03450
Class: Genetic Information Processing > Replication and repair
